Organism: Cuscuta australis. Proteins placed by automatic annotation (unreviewed entries).

Sub-pathway: glutathione from L-cysteine and L-glutamate
Step 2 of 2: glutathione synthase (EC 6.3.2.3). Genes: DM860_007313 (A0A328E4S6)
  gamma-L-glutamyl-L-cysteine + glycine + ATP = glutathione + ADP + phosphate + H(+) [RHEA:13557]

Not placed at a step:
Other members. Genes: DM860_015877 (A0A328DZU4), DM860_015876 (A0A328E280)

Pathway: glutathione biosynthesis (sulfur metabolism) in Cuscuta australis.
